Organism: Thiobacillus denitrificans ATCC 25259, genome GCF_000012745.1 (Betaproteobacteria); 6 of 13 orthologous groups of one pathway present.

- PanB, Ketopantoate hydroxymethyltransferase (COG0413; EC 2.1.2.11): TBD_RS10305 (WP_011312565.1, 262 aa)
  (6R)-5,10-methylene-5,6,7,8-tetrahydrofolate + 3-methyl-2-oxobutanoate + H2O = 2-dehydropantoate + (6S)-5,6,7,8-tetrahydrofolate
- PanD, Aspartate 1-decarboxylase (COG0853; EC 4.1.1.11): TBD_RS10315 (WP_011312567.1, 126 aa)
  L-aspartate + H(+) = beta-alanine + CO2
- PanC, Pantothenate synthetase (pantoate--beta-alanine ligase, AMP-forming) (COG0414; EC 6.3.2.1): TBD_RS10310 (WP_011312566.1, 283 aa)
  (R)-pantoate + beta-alanine + ATP = (R)-pantothenate + AMP + diphosphate + H(+)
- CoaBC, Phosphopantothenoylcysteine synthetase (COG0452; EC 4.1.1.36;EC 6.3.2.5): TBD_RS12980 (WP_011313099.1, 391 aa)
  N-[(R)-4-phosphopantothenoyl]-L-cysteine + H(+) = (R)-4'-phosphopantetheine + CO2; (R)-4'-phosphopantothenate + L-cysteine + CTP = N-[(R)-4-phosphopantothenoyl]-L-cysteine + CMP + diphosphate + H(+)
- CoaD, Phosphopantetheine adenylyltransferase (COG0669; EC 2.7.7.3): TBD_RS01880 (WP_011310893.1, 160 aa)
  (R)-4'-phosphopantetheine + ATP + H(+) = 3'-dephospho-CoA + diphosphate
- CoaE, Dephospho-CoA kinase (COG0237; EC 2.7.1.24): TBD_RS11875 (WP_011312879.1, 202 aa)
  3'-dephospho-CoA + ATP = ADP + CoA + H(+)
Not found in this genome: PanE (COG1893), GadA (COG0076), aPPS (COG1701), CoaA (COG1072), PanK (COG5146), PoK (COG1829), CAB4 (COG1019)

Pathway or system: Pantothenate/CoA biosynthesis.
